A KEGG organism pathway
Organism: Mixta hanseatica (Prokaryotes > Bacteria > Enterobacteria > Mixta)
Derived from the reference map by orthology, which does not show that the pathway is active here.
Only part of this genome's gene assignments is listed here.

Genes
- folA (K6958_03775): type 3 dihydrofolate reductase [K00287; EC 1.5.1.3]
- mmuM (K6958_15930): homocysteine S-methyltransferase [K00547; EC 2.1.1.10]
- metH (K6958_18670): methionine synthase [K00548; EC 2.1.1.13]
- thyA (K6958_16610): thymidylate synthase [K00560; EC 2.1.1.45]
- K6958_15225: serine hydroxymethyltransferase [K00600; EC 2.1.2.1]
- K6958_16865: 5-formyltetrahydrofolate cyclo-ligase [K01934; EC 6.3.3.2]

This pathway is Folate transport and metabolism - Mixta hanseatica.
KEGG pathway mhan04981
Class: Organismal Systems > Digestive system
